Organism: Beta vulgaris subsp. vulgaris
Source: MapMan bin assignment (MapMan store resource 534)

Genes assigned to this bin (2):
- bv8_201350_peqx
- bv4_089070_qtra

MapMan bin: Solute transport > carrier-mediated transport > MPC pyruvate carrier complex > component MPC2
Identifier: 24.2.22.2
Parent bin: Solute transport > carrier-mediated transport > MPC pyruvate carrier complex
